AGORA2 Lactobacillus hilgardii ATCC 8290: Reactions with no subsystem
Organism: Lactobacillus hilgardii ATCC 8290
1 reaction.

reaction | equation | compartment | EC | gene rule | PMID
biomass525 | 0.0078094 acyl carrier protein + 0.092476 Peptidoglycan polymer (n subunits) + 0.50006 L-alanine + 0.0078094 S-Adenosyl-L-methionine + 0.28827 L-arginine + 0.23468 L-asparagine + 0.23468 L-aspartate + 40.1701 ATP + 0.0078094 calcium(2+) + 0.0078094 Chloride + 0.0078094 Coenzyme A + 0.0078094 Co2+ + 0.12988 CTP + 0.0078094 Cu2+ + 0.08898 L-cysteine + 0.011747 dATP + 0.011747 dCTP + 0.011747 dGTP + DNA replication + 0.011747 dTTP + 0.0078094 Flavin adenine dinucleotide oxidized + 0.0078094 Fe2+ + 0.0078094 Fe3+ + 0.25601 L-glutamine + 0.25601 L-glutamate + 0.5958 Glycine + 0.001806 glycerol teichoic acid (n=45), linked, unsubstituted + 0.001806 glycerol teichoic acid (n=45), linked, D-ala substituted + 0.001806 glycerol teichoic acid (n=45), linked, glucose substituted + 0.2091 GTP + 34.7965 Water + 0.092623 L-histidine + 0.28255 L-isoleucine + 0.0078094 potassium + 0.43866 L-leucine + 0.33355 L-lysine + 0.14934 L-methionine + 0.0078094 magnesium + 0.0078094 Mn2+ + 0.0078094 Nicotinamide adenine dinucleotide + 0.0078094 Nicotinamide adenine dinucleotide phosphate + 0.18056 L-phenylalanine + 0.21543 L-proline + Protein biosynthesis + 0.0078094 Pyridoxal 5-phosphate + 0.0078094 Riboflavin + RNA transcription + 0.2097 L-serine + 0.0078094 sulfate + 0.001885 minor teichoic acid (acetylgalactosamine glucose phosphate, n=30) + 0.24665 L-threonine + 0.055157 L-tryptophan + 0.13425 L-tyrosine + 0.092476 Undecaprenyl diphosphate + 0.14027 UTP + 0.4116 L-valine + 0.0078094 Zinc -> 0.092476 Peptidoglycan polymer (n-1 subunits) + 40 ADP + 0.0078094 apoprotein + Produced biomass + 40 proton + 39.9922 hydrogenphosphate + 0.6024 Diphosphate | cytoplasm | - | - | -